Organism: Mus musculus
Source: Rat Genome Database disease ontology annotations
Evidence codes: ISO sequence orthology

Genes annotated directly (1):
- Pycr2 (pyrroline-5-carboxylate reductase family, member 2): ISO from OMIM; ISO from ClinVar PMID:25741868

Disease: hypomyelinating leukodystrophy 10
A hypomyelinating leukodystrophy characterized by autosomal recessive inheritance of progressive postnatal microcephaly, severely delayed psychomotor development and hypomyelination that has material basis in homozygous mutation in the PYCR2 gene on chromosome 1q42.
Identifier: DOID:0060788
Synonyms: HLD10
Parent terms: is a autosomal recessive disease; is a hypomyelinating leukodystrophy
